Organism: Homo sapiens

Components:
EN2 (Homeobox protein engrailed-2, UniProt P19622)
MPLKIP (M-phase-specific PLK1-interacting protein, UniProt Q8TAP9)
NDOR1 (NADPH-dependent diflavin oxidoreductase 1, UniProt Q9UHB4)

hu.MAP: huMAP3_11396.1
Evidence: machine learning method evidence used in automatic assertion (ECO:0008004)

Complex: Predicted complex EN2-MPLKIP-NDOR1
Complex Portal accession: CPX-12359